Starch and sucrose metabolism in unclassified Prevotella (metagenomic species pangenome msp_0251)
Subsystem of Gut microbiome atlas model msp_0251, a genome-scale metabolic model of unclassified Prevotella (metagenomic species pangenome msp_0251). It holds 21 reactions.
The model file names no subsystems; reactions are grouped by the subsystem or pathway that their identifiers have in BiGG, VMH, KEGG or MetaCyc, so a group may be only a fragment of its pathway.

1. beta-D-Glucoside glucohydrolase (rxn00020), EC 3.2.1.21
   H2O + CELB → 2 beta-D-Glucose  (cytosol)

2. 1,4-beta-D-Glucan glucohydrolase (rxn00222), EC 3.2.1.74, 3.2.1.21
   H2O + CELB → 2 D-Glucose  (cytosol)

3. Cellobiose:orthophosphate alpha-D-glucosyltransferase (rxn00698), EC 2.4.1.20
   Phosphate + H+ + CELB ⇌ D-Glucose + Glucose-1-phosphate  (cytosol)

4. Amylomaltase (maltotriose) (rxn08126), EC 2.4.1.25
   Maltose + Amylotriose ⇌ D-Glucose + Maltotetraose  (cytosol)

5. Amylomaltase (maltotetraose) (rxn08127), EC 2.4.1.25
   Maltose + Maltotetraose ⇌ D-Glucose + Maltopentaose  (cytosol)

6. Amylomaltase (maltopentaose) (rxn08128), EC 2.4.1.25
   Maltose + Maltopentaose ⇌ D-Glucose + Maltohexaose  (cytosol)

7. ADP-glucose: D-glucose 1-alpha-D-glucosyltransferase (rxn13954), EC 2.4.1.245
   D-Glucose + ADPglucose → ADP + TRHL  (cytosol)

8. Maltose alpha-D-glucosylmutase (rxn01134), EC 5.4.99.16
   Maltose ⇌ TRHL  (cytosol)

9. ATP:alpha-D-glucose-1-phosphate adenyltransferase (rxn00695), EC 2.7.7.27
   ATP + Glucose-1-phosphate ⇌ PPi + ADPglucose  (cytosol)

10. CTP:D-glucose-1-phosphate cytidylyltransferase (rxn00702), EC 2.7.7.33
   CTP + Glucose-1-phosphate ⇌ PPi + CDP-glucose  (cytosol)

11. 1,4-alpha-D-Glucan:orthophosphate alpha-D-glucosyltransferase (rxn06096), EC 2.4.1.1
   Phosphate + H+ + Starch ⇌ Glucose-1-phosphate + Amylose  (cytosol)

12. UDP-D-glucuronate carboxy-lyase (rxn01007), EC 4.1.1.35
   H+ + UDPglucuronate ⇌ CO2 + UDP-xylose  (cytosol)

13. UDPglucuronate 4-epimerase (rxn01008), EC 5.1.3.6
   UDPglucuronate ⇌ UDPgalacturonate  (cytosol)

14. beta-D-Glucose 1-phosphate 1,6-phosphomutase (rxn01967), EC 5.4.2.6
   beta-D-Glucose 1-phosphate ⇌ beta-D-Glucose 6-phosphate  (cytosol)

15. Sucrose 6-phosphate fructohydrolase (rxn02760), EC 3.2.1.26
   H2O + 6-Phosphosucrose → D-glucose-6-phosphate + D-Fructose  (cytosol)

16. Dextrin 6-alpha-D-glucanohydrolase (rxn06094), EC 3.2.1.33
   H2O + Starch → D-Glucose + Amylose  (cytosol)

17. Cyclomaltodextrin dextrin-hydrolase (decyclizing) (rxn06316), EC 3.2.1.54
   H2O + Cyclomaltodextrin → Maltodextrin  (cytosol)

18. D-Glucoside glucohydrolase (rxn06403), EC 3.2.1.21
   H2O + D-Glucoside → D-Glucose + ROH  (cytosol)

19. 1,4-alpha-D-Glucan maltohydrolase (rxn06097), EC 3.2.1.2
   Starch → 4 D-Glucose + Maltose  (cytosol)

20. alpha-D-Glucoside glucohydrolase (rxn00022), EC 3.2.1.20
   H2O + Maltose → 2 D-Glucose  (cytosol)

21. Protein-N(pai)-phosphohistidine:sugar N(pai)-phosphotransferase (rxn06592), EC 2.7.1.69
   H+ + Maltose + Protein N-pros-phosphohistidine → maltose-6-phosphate + Protein histidine  (cytosol)